CTP biosynthesis via de novo pathway in Peribacillus deserti

Class: Pyrimidine metabolism. Proteins placed by automatic annotation (unreviewed entries).

Sub-pathway: UDP from UMP (UMPK route)
Step 1 of 1: UMP kinase (EC 2.7.4.22). Genes: pyrH (CUU66_02830, A0A2N5MAN7), pyrH (CUU66_01585, A0A2N5MB47)
  UMP + ATP = UDP + ADP [RHEA:24400]

Sub-pathway: CTP from UDP
Step 2 of 2: CTP synthase (glutamine hydrolyzing) (EC 6.3.4.2). Genes: pyrG (CUU66_00465, A0A2N5MBD5)
  UTP + L-glutamine + ATP + H2O = CTP + L-glutamate + ADP + phosphate + 2 H(+) [RHEA:26426]
  UTP + NH4(+) + ATP = CTP + ADP + phosphate + 2 H(+) [RHEA:16597]
  L-glutamine + H2O = L-glutamate + NH4(+) [RHEA:15889]
